Clusters of the STRING functional association network
Organism: Phoenix dactylifera

Escherichia coli YhbY is associated with pre-50S ribosomal subunits, which implies a function in ribosome assembly. GFP fused to a single-domain CRM protein from maize localises to the nucleolus, suggesting that an analogous activity may have been ..., and Sequence-specific mRNA binding: LOC103696016, LOC103697308, LOC103700440, LOC103702875, LOC103708030, LOC103710015, LOC103712780, LOC103714942, LOC103715601, LOC103709497, LOC103722156
Group II intron splicing: LOC103697308, LOC103702875, LOC103712780, LOC103714942, LOC103722156
mRNA stabilization, and Chloroplast mRNA processing: LOC103700992, LOC103702861, LOC103707165, LOC103715437, LOC103719903
mRNA stabilization, and O-linked glycosylation: LOC103699180, LOC103704408, LOC103712663, LOC103714927, LOC103721218
Mixed, incl. Peptidase dimerisation domain, and Hormone catabolic process: LOC103697928, LOC103699031, LOC103702770, LOC103705342, LOC103706159, LOC103712952, LOC103713646, LOC103717100, LOC103718641, LOC103718946, LOC103719311, LOC103721397, LOC108511816, LOC103717385, LOC103720743
Mixed, incl. Peptidase dimerisation domain, and Glycosyl hydrolase family 10: LOC103697928, LOC103702770, LOC103705342, LOC103706159, LOC103712952, LOC103719311, LOC103721397
Hormone catabolic process, and IAA-Ala conjugate hydrolase activity: LOC103699031, LOC103718641, LOC108511816, LOC103717385, LOC103720743
Alanine transport, and PcG protein complex: LOC103701314, LOC103705651, LOC103710089, LOC103719962, LOC103710766
Recycling of eIF2:GDP: LOC103696536, LOC103705747, LOC103708589, LOC103709489, LOC103714828, LOC103716312, LOC103720591, LOC103722171, LOC103707304, LOC103708605
Mixed, incl. SANT  SWI3, ADA2, N-CoR and TFIIIB DNA-binding domains, and Negative regulation of DNA methylation: LOC103695599, LOC103697498, LOC103698496, LOC103699939, LOC103700373, LOC103700360, LOC103700640, LOC103701105, LOC103701861, LOC103701863, LOC103702005, LOC103704130, LOC103704198, LOC103710542, LOC103711667, LOC103712081, LOC103712430, LOC103712234, LOC103712371, LOC103713636, LOC103714991, LOC103714989, LOC103715806, LOC103716447, LOC103716590, LOC103718573, LOC103718882, LOC103718883, LOC103720263, LOC103720851, LOC103720751, LOC103722065, LOC103723983, LOC103711879, LOC103723213, LOC103698518, LOC103710700, LOC103717445, LOC113463631, LOC103722066, LOC103722069, LOC113463461
Mostly uncharacterized, incl. Negative regulation of DNA methylation, and Interferon-related developmental regulator (IFRD): LOC103697498, LOC103699939, LOC103700360, LOC103701105, LOC103701861, LOC103704130, LOC103710542, LOC103712430, LOC103712234, LOC103712371, LOC103713636, LOC103714991, LOC103715806, LOC103716447, LOC103716590, LOC103718573, LOC103718882, LOC103718883, LOC103720263, LOC103720851, LOC103720751, LOC103722065, LOC103723983, LOC103711879, LOC103723213, LOC103698518, LOC103710700, LOC103717445, LOC103722066, LOC103722069, LOC113463461
Mostly uncharacterized, incl. Interferon-related developmental regulator (IFRD), and Phosphoglycerate dehydrogenase activity: LOC103700360, LOC103701861, LOC103710542, LOC103712430, LOC103712234, LOC103713636, LOC103714991, LOC103715806, LOC103716447, LOC103718573, LOC103718882, LOC103718883, LOC103720263, LOC103720751, LOC103723983, LOC103723213, LOC103698518, LOC103717445, LOC103722066, LOC103722069, LOC113463461
Mixed, incl. Interferon-related developmental regulator (IFRD), and Retromer complex: LOC103700360, LOC103701861, LOC103710542, LOC103712234, LOC103713636, LOC103716447, LOC103718573, LOC103718882, LOC103718883, LOC103720263, LOC103720751, LOC103723983, LOC103723213, LOC103698518, LOC103717445, LOC113463461
Mixed, incl. Interferon-related developmental regulator (IFRD), and E3 Ubiquitin ligase: LOC103700360, LOC103701861, LOC103713636, LOC103716447, LOC103718573, LOC103720751, LOC103723213, LOC103698518, LOC103717445, LOC113463461
Mixed, incl. Vacuolar protein sorting-associated protein 26 , and Retromer, cargo-selective complex: LOC103700360, LOC103701861, LOC103716447, LOC103698518, LOC103717445
Recycling of eIF2:GDP: LOC103708589, LOC103709489, LOC103714828, LOC103720591, LOC103722171
Negative regulation of DNA methylation, and Tetratricopeptide repeat: LOC103697498, LOC103704130, LOC103712371, LOC103720851, LOC103711879
Mixed, incl. Regulation of leaf senescence, and Response to sucrose: LOC103695599, LOC103698496, LOC103700373, LOC103701863, LOC103704198, LOC103711667, LOC113463631
N-terminal protein amino acid acetylation, and N-acetyltransferase activity: LOC103698488, LOC103701680, LOC103703648, LOC103704717, LOC103705960, LOC103707300, LOC103708043, LOC103708753, LOC103709432, LOC103710849, LOC103712662, LOC103713376, LOC103716457, LOC103717252, LOC103717506, LOC103717650, LOC103718251, LOC103719161, LOC103719195, LOC103719257, LOC103720943, LOC103721019, LOC103721099, LOC103721615, LOC103721500, LOC103703942, LOC103714589, LOC103695677, LOC108511315, LOC103710039
N-terminal protein amino acid acetylation, and Peptidyl-lysine acetyltransferase activity: LOC103704717, LOC103708043, LOC103708753, LOC103709432, LOC103710849, LOC103712662, LOC103716457, LOC103717506, LOC103717650, LOC103719195, LOC103720943, LOC103721019, LOC103721099, LOC103721500, LOC103703942, LOC103714589, LOC103695677, LOC108511315
N-terminal peptidyl-methionine acetylation: LOC103708043, LOC103708753, LOC103710849, LOC103717506, LOC103719195, LOC103695677
NatA complex, and Negative regulation of apoptotic process: LOC103709432, LOC103712662, LOC103720943, LOC103721019, LOC103721099, LOC103703942, LOC108511315
Acetyltransferase (GNAT) domain, and Acetyltransferase (GNAT) domain: LOC103698488, LOC103701680, LOC103703648, LOC103705960, LOC103707300, LOC103713376, LOC103717252, LOC103718251, LOC103719161, LOC103710039
Acetyltransferase (GNAT) domain: LOC103698488, LOC103701680, LOC103705960, LOC103713376, LOC103718251
Mixed, incl. MuDR family transposase, and Negative regulation of plant-type hypersensitive response: LOC103695547, LOC103696028, LOC103700072, LOC103705012, LOC103706098, LOC103706431, LOC103710701, LOC103711695, LOC103712235, LOC103715469, LOC103715562, LOC103723068, LOC103722969, LOC103723383, LOC103723631, LOC108511078, LOC103723146, LOC103696620, LOC103697383, LOC103722749
Mixed, incl. Negative regulation of plant-type hypersensitive response, and The ELM2 (Egl-27 and MTA1 homology 2) domain is a small domain of unknown function. It is found in the MTA1 protein that is part of the NuRD complex PUBMED:10226007. The domain is usually found to the N terminus of a myb-like DNA binding domain SANT ...: LOC103695547, LOC103696028, LOC103705012, LOC103706098, LOC103706431, LOC103710701, LOC103711695, LOC103712235, LOC103715469, LOC103715562, LOC103723068, LOC103722969, LOC103723631, LOC103696620, LOC103697383
Mixed, incl. The ELM2 (Egl-27 and MTA1 homology 2) domain is a small domain of unknown function. It is found in the MTA1 protein that is part of the NuRD complex PUBMED:10226007. The domain is usually found to the N terminus of a myb-like DNA binding domain SANT ..., and DNA-binding domain in plant proteins such as APETALA2 and EREBPs: LOC103695547, LOC103705012, LOC103706431, LOC103710701, LOC103712235, LOC103715469, LOC103715562, LOC103722969, LOC103696620, LOC103697383
Mixed, incl. The ELM2 (Egl-27 and MTA1 homology 2) domain is a small domain of unknown function. It is found in the MTA1 protein that is part of the NuRD complex PUBMED:10226007. The domain is usually found to the N terminus of a myb-like DNA binding domain SANT ..., and DNA-binding domain in plant proteins such as APETALA2 and EREBPs: LOC103705012, LOC103715469, LOC103715562, LOC103722969, LOC103697383
Eukaryotic Translation Termination, and OAS antiviral response: LOC103702532, LOC103703272, LOC103704800, LOC103704886, LOC103711064, LOC103711702, LOC103715579, LOC103716029, LOC103722848, LOC103718320
Translation release factor complex: LOC103703272, LOC103711702, LOC103716029, LOC103722848, LOC103718320
Cilium Assembly, and Tubulin complex assembly: LOC103696029, LOC103697236, LOC103698491, LOC103701472, LOC103701763, LOC103701855, LOC103702597, LOC103704254, LOC103705090, LOC103705349, LOC103705356, LOC103705420, LOC103705554, LOC103705714, LOC103705896, LOC103706259, LOC103707053, LOC103707336, LOC103708235, LOC103709839, LOC103710175, LOC103713261, LOC103713905, LOC103716174, LOC103717020, LOC103717644, LOC103717893, LOC103717748, LOC103718066, LOC103718351, LOC103719185, LOC103719416, LOC103719630, LOC103720225, LOC103720351, LOC103720769, LOC103720815, LOC103722296, LOC103722637, LOC103723259, LOC103723819, LOC103724232, LOC103713102, LOC113461554, LOC103706139, LOC103719375
Structural constituent of cytoskeleton, and Microtubule plus-end binding: LOC103697236, LOC103698491, LOC103701472, LOC103701855, LOC103704254, LOC103705090, LOC103705349, LOC103705420, LOC103705554, LOC103705714, LOC103705896, LOC103706259, LOC103707053, LOC103707336, LOC103708235, LOC103709839, LOC103710175, LOC103713261, LOC103716174, LOC103717020, LOC103717644, LOC103717893, LOC103717748, LOC103718066, LOC103719185, LOC103719416, LOC103719630, LOC103720225, LOC103720351, LOC103720769, LOC103720815, LOC103722296, LOC103722637, LOC103723819, LOC103724232, LOC103713102, LOC113461554, LOC103706139, LOC103719375
Structural constituent of cytoskeleton, and Microtubule plus-end binding: LOC103697236, LOC103698491, LOC103701472, LOC103701855, LOC103704254, LOC103705349, LOC103705420, LOC103705554, LOC103705714, LOC103705896, LOC103706259, LOC103707336, LOC103708235, LOC103709839, LOC103713261, LOC103716174, LOC103717644, LOC103717893, LOC103717748, LOC103719185, LOC103719416, LOC103719630, LOC103720225, LOC103720351, LOC103720769, LOC103720815, LOC103722296, LOC103722637, LOC103723819, LOC103724232, LOC103713102, LOC113461554, LOC103706139, LOC103719375
Tubulin/FtsZ family, GTPase domain, and Microtubule plus-end binding: LOC103697236, LOC103701472, LOC103701855, LOC103705349, LOC103705420, LOC103705554, LOC103705714, LOC103705896, LOC103707336, LOC103709839, LOC103713261, LOC103716174, LOC103717644, LOC103717893, LOC103717748, LOC103719185, LOC103719416, LOC103719630, LOC103720225, LOC103720815, LOC103722296, LOC103722637, LOC103723819, LOC103724232, LOC103713102, LOC113461554, LOC103719375
Tubulin/FtsZ family, GTPase domain, and Microtubule plus-end binding: LOC103697236, LOC103701855, LOC103705349, LOC103705554, LOC103705714, LOC103705896, LOC103707336, LOC103716174, LOC103717644, LOC103717893, LOC103717748, LOC103719185, LOC103719416, LOC103719630, LOC103720225, LOC103720815, LOC103722296, LOC103722637, LOC103723819, LOC103724232, LOC113461554, LOC103719375
Microtubule plus-end binding, and Tubulin/FtsZ family, GTPase domain: LOC103701855, LOC103705349, LOC103705554, LOC103705896, LOC103716174, LOC103717644, LOC103717893, LOC103717748, LOC103719185, LOC103719416, LOC103720225, LOC103722296, LOC103722637, LOC103723819, LOC113461554
Establishment or maintenance of cytoskeleton polarity, and Tubulin/FtsZ family, GTPase domain: LOC103701855, LOC103705896, LOC103717644, LOC103717893, LOC103719416, LOC103720225, LOC103723819
Mixed, incl. EF hand associated, and Centriole: LOC103705090, LOC103707053, LOC103710175, LOC103717020, LOC103718066
Tubulin complex assembly: LOC103696029, LOC103701763, LOC103705356, LOC103713905, LOC103723259
Dynein complex, and O-acetyltransferase activity: LOC103696829, LOC103700978, LOC103702945, LOC103703627, LOC103706766, LOC103707225, LOC103707714, LOC103707865, LOC103708010, LOC103708342, LOC103709918, LOC103712330, LOC103714305, LOC103714341, LOC103716618, LOC103717309, LOC103717348, LOC103717347, LOC103717320, LOC103719469, LOC103720195, LOC103721127, LOC103721133, LOC103722907, LOC103723133, LOC103723973, LOC103703722, LOC103712616, LOC108511883, LOC113461902, LOC103708665, LOC103707736, LOC103712959, LOC103717370
